# Biotin metabolism - Lagenorhynchus albirostris (white-beaked dolphin)
KEGG pathway lalb00780
Organism: Lagenorhynchus albirostris (white-beaked dolphin) (Eukaryotes > Animals > Mammals > Artiodactyla)
Derived from the reference map by orthology, which does not show that the pathway is active here.
Class: Metabolism > Metabolism of cofactors and vitamins

[Reactions]
Malonyl-[acp] methyl ester => 3-Ketoglutaryl-[acp] methyl ester. Malonyl-[acp] methyl ester + Malonyl-[acyl-carrier protein] <=> 3-Ketoglutaryl-[acp] methyl ester + CO2 + Acyl-carrier protein (R10115, EC 2.3.1.179). Catalysed by 3-oxoacyl-[acyl-carrier-protein] synthase II: OXSM (132520347).
Glutaryl-[acp] methyl ester => 3-Ketopimeloyl-[acp] methyl ester. Glutaryl-[acp] methyl ester + Malonyl-[acyl-carrier protein] <=> 3-Ketopimeloyl-[acp] methyl ester + CO2 + Acyl-carrier protein (R10119, EC 2.3.1.179). Catalysed by 3-oxoacyl-[acyl-carrier-protein] synthase II: OXSM.
Biotin => Biotinyl-5'-AMP. ATP + Biotin <=> Diphosphate + Biotinyl-5'-AMP (R01074, EC 6.3.4.10, 6.3.4.11, 6.3.4.15, 6.3.4.9). Catalysed by biotin---protein ligase: HLCS (132521334).
Biotinyl-5'-AMP => Holo-[carboxylase]. Biotinyl-5'-AMP + Apo-[carboxylase] <=> AMP + Holo-[carboxylase] (R05145, EC 6.3.4.10, 6.3.4.11, 6.3.4.15, 6.3.4.9). Catalysed by biotin---protein ligase: HLCS.
Biocytin => L-Lysine + Biotin. Biocytin + H2O <=> Biotin + L-Lysine (R01077, EC 3.5.1.12). Catalysed by biotinidase: BTD (132520840).
